Multi-process regulation > UPR (Unfolded Protein Response) signalling > S1P/S2P-bZIP17/28 pathway > transcription factor protease (S2P)
Tripterygium wilfordii, MapMan bin assignment (PLAZA 5.0)

Identifier: 27.11.2.2
Parent bin: Multi-process regulation > UPR (Unfolded Protein Response) signalling > S1P/S2P-bZIP17/28 pathway

Genes assigned to this bin (1):
- TWI63G0275
